Riboflavin metabolism in Aneurinibacillus sp. XH2
Subsystem of KBase model GCF_001439585.2, a genome-scale metabolic model of Aneurinibacillus sp. XH2. It holds 9 reactions and 5 genes.
The model file names no subsystems; reactions are grouped by the subsystem or pathway that their identifiers have in BiGG, VMH, KEGG or MetaCyc, so a group may be only a fragment of its pathway.

- D-Ribulose5-phosphate -> Formate + H+ + 3-4-dihydroxy-2-butanone4-phosphate in the cytosol. D-ribulose 5-phosphate formate-lyase (L-3,4-dihydroxybutan-2-one 4-phosphate-forming) (EC 4.1.99.12), encoded by ACH33_RS12785.
- 4--1-D-Ribitylamino-5-aminouracil + 3-4-dihydroxy-2-butanone4-phosphate <-> 2 H2O + Phosphate + H+ + 6-7-Dimethyl-8--1-D-ribityllumazine in the cytosol. 5-amino-6-(D-ribitylamino)uracil butanedionetransferase (EC 2.5.1.78), encoded by ACH33_RS12780.
- H+ + 2 6-7-Dimethyl-8--1-D-ribityllumazine -> Riboflavin + 4--1-D-Ribitylamino-5-aminouracil in the cytosol. 6,7-Dimethyl-8-(1-D-ribityl)lumazine:6,7-dimethyl-8-(1-D-ribityl)lumazine 2,3-butanediyltransferase (EC 2.5.1.9), encoded by ACH33_RS12790.
- ATP + Riboflavin <-> ADP + FMN + H+ in the cytosol. ATP:riboflavin 5'-phosphotransferase (EC 2.7.1.26), encoded by ACH33_RS07495.
- ATP + FMN -> PPi + FAD in the cytosol. ATP:FMN adenylyltransferase (EC 2.7.7.2), encoded by ACH33_RS07495.
- 3 H2O + GTP -> PPi + Formate + 3 H+ + 2,5-Diamino-6-(5'-phosphoribosylamino)-4-pyrimidineone in the cytosol. GTP 7,8-8,9-dihydrolase (diphosphate-forming) (EC 3.5.4.25), encoded by ACH33_RS12785.
- H2O + H+ + 2,5-Diamino-6-(5'-phosphoribosylamino)-4-pyrimidineone -> NH3 + 5-Amino-6--5-phosphoribosylaminouracil in the cytosol. 2,5-Diamino-6-hydroxy-4-(5-phosphoribosylamino)-pyrimidine 2-aminohydrolase (EC 3.5.4.26), encoded by ACH33_RS12795.
- NADP + 5-Amino-6--5-phosphoribitylaminouracil <-> NADPH + H+ + 5-Amino-6--5-phosphoribosylaminouracil in the cytosol. 5-amino-6-(5-phosphoribitylamino)uracil:NADP+ 1'-oxidoreductase (EC 1.1.1.193), encoded by ACH33_RS12795.
- H2O + 5-Amino-6--5-phosphoribitylaminouracil -> Phosphate + 4--1-D-Ribitylamino-5-aminouracil in the cytosol. pyrimidine phosphatase (EC 3.1.3.-, 3.1.3.104), no gene assigned.

Genes: ACH33_RS12785, ACH33_RS07495, ACH33_RS12780, ACH33_RS12790, ACH33_RS12795